# Bacterial secretion system - Pseudobacillus badius
KEGG pathway bbad03070
Organism: Pseudobacillus badius (Prokaryotes > Bacteria > Bacilli > Pseudobacillus)
Derived from the reference map by orthology, which does not show that the pathway is active here.
Class: Environmental Information Processing > Membrane transport

[Genes]
- secDF (K7T73_13835): protein translocase subunit SecDF [K12257]
- secE (K7T73_00595): preprotein translocase subunit SecE [K03073]
- secG (K7T73_17055): preprotein translocase subunit SecG [K03075]
- secY (K7T73_00770): preprotein translocase subunit SecY [K03076]
- yajC (K7T73_13860): preprotein translocase subunit YajC [K03210]
- yidC (K7T73_07910): membrane protein insertase YidC [K03217]
- spoIIIJ (K7T73_19895): YidC family membrane integrase SpoIIIJ [K03217]
- secA (K7T73_17435): preprotein translocase subunit SecA [K03070; EC 7.4.2.8]
- secA2 (K7T73_17940): accessory Sec system translocase SecA2 [K03070; EC 7.4.2.8]
- ftsY (K7T73_06080): signal recognition particle-docking protein FtsY [K03110]
- ffh (K7T73_06090): signal recognition particle protein [K03106; EC 3.6.5.4]
- K7T73_01945: twin-arginine translocase TatA/TatE family subunit [K03116]
- tatA (K7T73_02810): twin-arginine translocase TatA/TatE family subunit [K03116]
- K7T73_03690: twin-arginine translocase TatA/TatE family subunit [K03116]
- tatC (K7T73_01950): twin-arginine translocase subunit TatC [K03118]
- tatC (K7T73_02815): twin-arginine translocase subunit TatC [K03118]
- K7T73_20165: type IV secretory system conjugative DNA transfer family protein [K03205; EC 7.4.2.8]
